Organism: Flexivirga caeni. Proteins placed by automatic annotation (unreviewed entries).

Sub-pathway: IMP from 5-formamido-1-(5-phospho-D-ribosyl)imidazole-4-carboxamide
Step 1 of 1: IMP cyclohydrolase (EC 3.5.4.10); phosphoribosylaminoimidazolecarboxamide formyltransferase (EC 2.1.2.3). Genes: purH (EFY87_09455, A0A3M9M9H3)
  IMP + H2O = 5-formamido-1-(5-phospho-D-ribosyl)imidazole-4-carboxamide [RHEA:18445]
  (6R)-10-formyltetrahydrofolate + 5-amino-1-(5-phospho-beta-D-ribosyl)imidazole-4-carboxamide = 5-formamido-1-(5-phospho-D-ribosyl)imidazole-4-carboxamide + (6S)-5,6,7,8-tetrahydrofolate [RHEA:22192]

Sub-pathway: N(1)-(5-phospho-D-ribosyl)glycinamide from 5-phospho-alpha-D-ribose 1-diphosphate
Step 1 of 2: amidophosphoribosyltransferase (EC 2.4.2.14). Genes: purF (EFY87_00980, A0A3M9MK38)
  5-phospho-beta-D-ribosylamine + L-glutamate + diphosphate = 5-phospho-alpha-D-ribose 1-diphosphate + L-glutamine + H2O [RHEA:14905]
Step 2 of 2: phosphoribosylamine--glycine ligase (EC 6.3.4.13). Genes: purD (EFY87_01070, A0A3M9MI60)
  5-phospho-beta-D-ribosylamine + glycine + ATP = N(1)-(5-phospho-beta-D-ribosyl)glycinamide + ADP + phosphate + H(+) [RHEA:17453]

Sub-pathway: N(2)-formyl-N(1)-(5-phospho-D-ribosyl)glycinamide from N(1)-(5-phospho-D-ribosyl)glycinamide (10-formyl THF route)
Step 1 of 1: phosphoribosylglycinamide formyltransferase 1 (EC 2.1.2.2). Genes: purN (EFY87_09460, A0A3M9MAE7)
  N(1)-(5-phospho-beta-D-ribosyl)glycinamide + (6R)-10-formyltetrahydrofolate = N(2)-formyl-N(1)-(5-phospho-beta-D-ribosyl)glycinamide + (6S)-5,6,7,8-tetrahydrofolate + H(+) [RHEA:15053]

Sub-pathway: 5-amino-1-(5-phospho-D-ribosyl)imidazole from N(2)-formyl-N(1)-(5-phospho-D-ribosyl)glycinamide
Step 1 of 2: phosphoribosylformylglycinamidine synthase (EC 6.3.5.3). Genes: purL (EFY87_01055, A0A3M9MIB9)
  N(2)-formyl-N(1)-(5-phospho-beta-D-ribosyl)glycinamide + L-glutamine + ATP + H2O = 2-formamido-N(1)-(5-O-phospho-beta-D-ribosyl)acetamidine + L-glutamate + ADP + phosphate + H(+) [RHEA:17129]
Step 2 of 2: phosphoribosylformylglycinamidine cyclo-ligase (EC 6.3.3.1). Genes: purM (EFY87_00975, A0A3M9MI64)
  2-formamido-N(1)-(5-O-phospho-beta-D-ribosyl)acetamidine + ATP = 5-amino-1-(5-phospho-beta-D-ribosyl)imidazole + ADP + phosphate + H(+) [RHEA:23032]

Sub-pathway: 5-amino-1-(5-phospho-D-ribosyl)imidazole-4-carboxylate from 5-amino-1-(5-phospho-D-ribosyl)imidazole (N5-CAIR route)
Step 1 of 2: 5-(carboxyamino)imidazole ribonucleotide synthase (EC 6.3.4.18). Genes: purK (EFY87_06870, A0A3M9MC91)
  5-amino-1-(5-phospho-beta-D-ribosyl)imidazole + hydrogencarbonate + ATP = 5-carboxyamino-1-(5-phospho-D-ribosyl)imidazole + ADP + phosphate + 2 H(+) [RHEA:19317]
Step 2 of 2: 5-(carboxyamino)imidazole ribonucleotide mutase (EC 5.4.99.18). Genes: purE (EFY87_06875, A0A3M9MDC7)
  5-carboxyamino-1-(5-phospho-D-ribosyl)imidazole + H(+) = 5-amino-1-(5-phospho-D-ribosyl)imidazole-4-carboxylate [RHEA:13193]

Sub-pathway: 5-amino-1-(5-phospho-D-ribosyl)imidazole-4-carboxamide from 5-amino-1-(5-phospho-D-ribosyl)imidazole-4-carboxylate
Step 1 of 2: phosphoribosylaminoimidazolesuccinocarboxamide synthase (EC 6.3.2.6). Genes: purC (EFY87_01060, A0A3M9MJA4)
  5-amino-1-(5-phospho-D-ribosyl)imidazole-4-carboxylate + L-aspartate + ATP = (2S)-2-[5-amino-1-(5-phospho-beta-D-ribosyl)imidazole-4-carboxamido]succinate + ADP + phosphate + 2 H(+) [RHEA:22628]
Step 2 of 2: adenylosuccinate lyase (EC 4.3.2.2). Genes: EFY87_02135 (A0A3M9MIZ2)
  N(6)-(1,2-dicarboxyethyl)-AMP = fumarate + AMP [RHEA:16853]
  (2S)-2-[5-amino-1-(5-phospho-beta-D-ribosyl)imidazole-4-carboxamido]succinate = 5-amino-1-(5-phospho-beta-D-ribosyl)imidazole-4-carboxamide + fumarate [RHEA:23920]

Sub-pathway: formate from 10-formyl-5,6,7,8-tetrahydrofolate
Step 1 of 1: formyltetrahydrofolate deformylase (EC 3.5.1.10). Genes: purU (EFY87_15315, A0A3M9M568)
  (6R)-10-formyltetrahydrofolate + H2O = (6S)-5,6,7,8-tetrahydrofolate + formate + H(+) [RHEA:19833]

Pathway: IMP biosynthesis via de novo pathway (purine metabolism) in Flexivirga caeni.
